Carbohydrate metabolism > nucleotide sugar biosynthesis > GDP-L-fucose biosynthesis
Setaria italica, MapMan bin assignment (PLAZA 5.0)

Identifier: 3.13.2
Parent bin: Carbohydrate metabolism > nucleotide sugar biosynthesis
Child terms with annotated genes: Carbohydrate metabolism > nucleotide sugar biosynthesis > GDP-L-fucose biosynthesis > de novo biosynthesis (3); Carbohydrate metabolism > nucleotide sugar biosynthesis > GDP-L-fucose biosynthesis > salvage biosynthesis (1)

Carbohydrate metabolism > nucleotide sugar biosynthesis > GDP-L-fucose biosynthesis > de novo biosynthesis (3):
Seita.4G027200 Seita.4G194000 Seita.4G194100

Carbohydrate metabolism > nucleotide sugar biosynthesis > GDP-L-fucose biosynthesis > salvage biosynthesis (1):
- Seita.9G568900
